EMBL GEMs Lactobacillus sucicola DSM 21376 JCM 15457: Aromatic Compounds Degradation, Toluene Pathway
Organism: Lactobacillus sucicola DSM 21376 JCM 15457
5 reactions and 2 genes.
The model file names no subsystems; reactions are grouped by the subsystem or pathway that their identifiers have in BiGG, VMH, KEGG or MetaCyc, so a group may be only a fragment of its pathway.

1. Catechol 2 3 dioxygenase (CAT23DOX), EC 1.13.11.2
   O2 + Catechol => 2-Hydroxymuconate semialdehyde  (cytosol)

2. 2 Hydroxymuconate semialdehyde (HMSD), EC 1.2.1.85
   H2O + NAD+ + 2-Hydroxymuconate semialdehyde => 3 H+ + NADH + 2-Hydroxymuconate  (cytosol)

3. 4 oxalocrotonate tautomerase (4OT), EC 5.3.2.6
   2-Hydroxymuconate <=> 4-oxalocrotonate  (cytosol)
   Genes: WP_034988128.1

4. 4 oxalocrotonate decarboxylase (4OD)
   H+ + 4-oxalocrotonate => CO2 + 2-Oxopent-4-enoate  (cytosol)
   Genes: WP_034989961.1

5. Toluene monooxygenase  pWW0 (XMO), EC 1.14.13, 1.14.13.
   H+ + NADH + O2 + Toluene => H2O + NAD+ + Benzyl alcohol  (cytosol)